Organism: Candidatus Competibacteraceae bacterium, genome GCA_016699715.1 (Gammaproteobacteria); 4 of 4 orthologous groups of one pathway present.

- SerA, Phosphoglycerate dehydrogenase (COG0111; EC 1.1.1.95): IPM89_05620 (QQS55286.1, 412 aa), IPM89_14250 (QQS53979.1, 387 aa)
- SerC, Phosphoserine aminotransferase (COG1932; EC 2.6.1.52): IPM89_14245 (QQS53978.1, 359 aa)
- SerB, Phosphoserine phosphatase (COG0560; EC 3.1.3.3): IPM89_02525 (QQS54748.1, 476 aa), IPM89_10085 (QQS53257.1, 202 aa), IPM89_11810 (QQS53555.1, 336 aa), IPM89_14190 (QQS53968.1, 218 aa)
- GlyA, Glycine/serine hydroxymethyltransferase (COG0112; EC 2.1.2.1): IPM89_07305 (QQS55578.1, 417 aa)

Pathway or system: Serine biosynthesis.
